Protein biosynthesis > ribosome biogenesis > small ribosomal subunit (SSU) > SSU processome > pre-40S ribosomal subunit nuclear assembly > UtpB module > assembly factor (PWP2/UTP1)
Carica papaya, MapMan bin assignment (PLAZA 5.0)

Identifier: 17.1.3.2.1.3.5
Parent bin: Protein biosynthesis > ribosome biogenesis > small ribosomal subunit (SSU) > SSU processome > pre-40S ribosomal subunit nuclear assembly > UtpB module

Genes assigned to this bin (1):
- Cpa.g.sc10.221
